Streptomyces sp. A10(2020)

Carbohydrate-active enzymes of this genome, by CAZy family (locus or protein name [GenBank protein]).
Taxonomy ID: 2782013
Lineage: cellular organisms; Bacteria; Bacillati; Actinomycetota; Actinomycetes; Kitasatosporales; Streptomycetaceae; Streptomyces; unclassified Streptomyces
Glycoside Hydrolases (GH) in 84 proteins; GlycosylTransferases (GT) in 45 proteins; Polysaccharide Lyases (PL) in 1 proteins; Carbohydrate Esterases (CE) in 8 proteins; Auxiliary Activitys (AA) in 4 proteins; Carbohydrate-Binding Modules (CBM) in 29 proteins

GH1 (4): IPZ55_21320 [UNR58912.1]; IPZ55_19955 [UNR58665.1]; IPZ55_28585 [UNR60212.1]; IPZ55_10650 [UNR57012.1]
GH2 (1): IPZ55_03405 [UNR55726.1]
GH2+CBM42 (1): IPZ55_09225 [UNR56762.1]
GH3 (6): IPZ55_23020 [UNR59209.1]; IPZ55_00355 [UNR55182.1]; IPZ55_01575 [UNR55398.1]; IPZ55_00065 [UNR55129.1]; IPZ55_21620 [UNR58967.1]; IPZ55_08665 [UNR56660.1]
GH4 (2): IPZ55_22475 [UNR59113.1]; IPZ55_21905 [UNR59018.1]
GH5 (1): IPZ55_00070 [UNR55130.1]
GH6 (2): IPZ55_07855 [UNR56514.1]; IPZ55_09545 [UNR56818.1]
GH6+CBM3 (1): IPZ55_11770 [UNR57208.1]
GH13 (6): IPZ55_23735 [UNR59339.1]; IPZ55_04275 (TreY) [UNR55886.1]; IPZ55_04290 (TreZ) [UNR55889.1]; IPZ55_05800 [UNR56158.1]; IPZ55_07720 [UNR56492.1]; IPZ55_07725 (TreS) [UNR56493.1]
GH13+CBM20 (1): IPZ55_23745 [UNR59341.1]
GH15 (2): IPZ55_25745 [UNR59704.1]; IPZ55_05340 [UNR56073.1]
GH16 (1): IPZ55_01930 [UNR55464.1]
GH18 (3): IPZ55_20930 [UNR58842.1]; IPZ55_27625 [UNR60043.1]; IPZ55_06500 [UNR56283.1]
GH19 (2): IPZ55_00610 [UNR55226.1]; IPZ55_04775 [UNR60570.1]
GH20 (2): IPZ55_20175 [UNR58704.1]; IPZ55_09940 [UNR56888.1]
GH23 (1): IPZ55_16770 [UNR58087.1]
GH25 (3): IPZ55_01820 [UNR55445.1]; IPZ55_07640 [UNR56479.1]; IPZ55_08365 [UNR56605.1]
GH31 (1): IPZ55_27780 (fragment) [UNR60070.1]
GH32 (1): IPZ55_03730 [UNR55786.1]
GH39 (1): IPZ55_26000 [UNR59751.1]
GH43 (1): IPZ55_08245 [UNR56584.1]
GH46 (2): IPZ55_24785 [UNR59530.1]; IPZ55_03765 [UNR55793.1]
GH63 (1): IPZ55_22715 [UNR59157.1]
GH64 (1): IPZ55_02370 [UNR55540.1]
GH65 (1): IPZ55_00335 [UNR55178.1]
GH65+CBM32 (1): IPZ55_09375 [UNR56789.1]
GH77 (1): IPZ55_21940 (MalQ) [UNR59024.1]
GH81 (1): IPZ55_04530 [UNR55931.1]
GH84 (1): IPZ55_11235 [UNR57118.1]
GH84+CBM32 (1): IPZ55_21930 [UNR59022.1]
GH87 (1): IPZ55_05025 [UNR56016.1]
GH114 (1): IPZ55_04770 [UNR55972.1]
GH158+CBM32 (1): IPZ55_00365 [UNR55184.1]
GH171 (1): IPZ55_26165 [UNR59778.1]
GH176 (1): IPZ55_22710 [UNR59156.1]
GH178 (1): IPZ55_23315 [UNR59265.1]
GH183 (1): IPZ55_20190 [UNR58707.1]
GH184 (2): IPZ55_09160 [UNR56749.1]; IPZ55_00130 [UNR55141.1]
GH193 (1): IPZ55_29275 [UNR60341.1]
GHnc (8): IPZ55_25585 [UNR59676.1]; IPZ55_24910 [UNR59553.1]; IPZ55_23275 [UNR59257.1]; IPZ55_05185 [UNR56047.1]; IPZ55_00375 [UNR55186.1]; IPZ55_20385 [UNR58744.1]; IPZ55_21060 [UNR58865.1]; IPZ55_08945 [UNR56710.1]
GHnc+CBM50 (4): IPZ55_25845 [UNR59722.1]; IPZ55_28730 [UNR60241.1]; IPZ55_10815 [UNR57042.1]; IPZ55_10820 [UNR57043.1]
GT1 (2): IPZ55_22455 [UNR59109.1]; IPZ55_29810 [UNR60441.1]
GT2 (10): IPZ55_20205 [UNR58710.1]; IPZ55_20280 [UNR58724.1]; IPZ55_27650 [UNR60048.1]; IPZ55_10125 [UNR60654.1]; IPZ55_26045 [UNR60853.1]; IPZ55_12950 [UNR57421.1]; IPZ55_16440 [UNR58027.1]; IPZ55_09535 [UNR56816.1]; IPZ55_07865 [UNR56516.1]; IPZ55_10140 [UNR56923.1]
GT4 (10): IPZ55_25850 [UNR59723.1]; IPZ55_27180 [UNR59957.1]; IPZ55_23305 [UNR59263.1]; IPZ55_24240 [UNR59433.1]; IPZ55_02365 (fragment) [UNR55539.1]; IPZ55_05450 [UNR56093.1]; IPZ55_17440 (MshA) [UNR58211.1]; IPZ55_25725 (fragment) [UNR60848.1]; IPZ55_08960 [UNR56713.1]; IPZ55_10130 [UNR56921.1]
GT20 (1): IPZ55_12725 [UNR57379.1]
GT28 (2): IPZ55_24480 (MurG) [UNR59473.1]; IPZ55_00795 [UNR55260.1]
GT35 (1): IPZ55_07710 (GlgP) [UNR56490.1]
GT39 (1): IPZ55_11250 [UNR57121.1]
GT51 (3): IPZ55_21110 [UNR58875.1]; IPZ55_14245 [UNR57654.1]; IPZ55_09640 [UNR56836.1]
GT81 (1): IPZ55_12720 [UNR57378.1]
GT87 (3): IPZ55_22310 [UNR59083.1]; IPZ55_23270 [UNR60812.1]; IPZ55_12480 (fragment) [UNR60693.1]
GT119 (4): IPZ55_24475 (FtsW) [UNR59472.1]; IPZ55_22175 (RodA) [UNR59059.1]; IPZ55_15740 [UNR57901.1]; IPZ55_08295 [UNR56592.1]
GTnc (6): IPZ55_26040 [UNR59758.1]; IPZ55_25875 [UNR59728.1]; IPZ55_02150 [UNR60538.1]; IPZ55_16010 [UNR57951.1]; IPZ55_10375 [UNR56963.1]; IPZ55_10135 [UNR56922.1]
PL31 (1): IPZ55_24930 [UNR59557.1]
CE1 (1): IPZ55_21925 [UNR60796.1]
CE4 (3): IPZ55_00810 [UNR55263.1]; IPZ55_28810 [UNR60254.1]; IPZ55_08370 [UNR56606.1]
CE4+GT2 (1): IPZ55_10030 [UNR56905.1]
CE9 (1): IPZ55_12770 (NagA) [UNR57387.1]
CE14 (2): IPZ55_20705 (McA) [UNR58802.1]; IPZ55_09245 (MshB) [UNR56766.1]
AA10 (4): IPZ55_25975 [UNR59746.1]; IPZ55_00615 [UNR55227.1]; IPZ55_12780 [UNR57389.1]; IPZ55_09515 [UNR56814.1]
CBM2+GH18 (2): IPZ55_08110 [UNR56561.1]; IPZ55_08105 [UNR56560.1]
CBM5+GH19 (1): IPZ55_00735 [UNR55249.1]
CBM6 (2): IPZ55_05050 [UNR56020.1]; IPZ55_02740 [UNR55602.1]
CBM13 (1): IPZ55_21140 [UNR58881.1]
CBM32+CBM32+CBM32+GH87 (1): IPZ55_21775 [UNR58996.1]
CBM32+GH55 (1): IPZ55_05010 [UNR56013.1]
CBM35 (2): IPZ55_29125 [UNR60312.1]; IPZ55_12795 [UNR57392.1]
CBM48+GH13 (4): IPZ55_23750 (PulA) [UNR59342.1]; IPZ55_04270 (GlgX) [UNR55885.1]; IPZ55_07670 (GlgX) [UNR60616.1]; IPZ55_07735 (GlgB) [UNR56495.1]
CBM50 (2): IPZ55_02945 [UNR55638.1]; IPZ55_03535 [UNR55750.1]
CBMnc (3): IPZ55_22490 [UNR59116.1]; IPZ55_03400 [UNR55725.1]; IPZ55_03490 [UNR60556.1]